Organism: Dicaeum eximium. Proteins placed by automatic annotation (unreviewed entries).

Sub-pathway: pyridoxal 5'-phosphate from pyridoxal
Step 1 of 1: pyridoxal kinase (EC 2.7.1.35). Genes: Pdxk (DICEXI_R00430, A0A7K9KA52)
  pyridoxal + ATP = pyridoxal 5'-phosphate + ADP + H(+) [RHEA:10224]
  pyridoxine + ATP = pyridoxine 5'-phosphate + ADP + H(+) [RHEA:25108]
  pyridoxamine + ATP = pyridoxamine 5'-phosphate + ADP + H(+) [RHEA:25104]

Not placed at a step:
Other members. Genes: Pnpo (DICEXI_R04419, A0A7K9K193)

Pathway: pyridoxal 5'-phosphate salvage (cofactor metabolism) in Dicaeum eximium.
